Glycine biosynthesis in Thermosediminibacter oceani DSM 16646

Class: Amino-acid biosynthesis. Proteins placed by automatic annotation (unreviewed entries).

Sub-pathway: glycine from L-serine
Step 1 of 1: glycine hydroxymethyltransferase (EC 2.1.2.1). Genes: glyA (Toce_2065, D9S003)
  (6R)-5,10-methylene-5,6,7,8-tetrahydrofolate + glycine + H2O = (6S)-5,6,7,8-tetrahydrofolate + L-serine [RHEA:15481]
